Protein biosynthesis > organelle machinery > translation termination > peptide chain release factor (PrfA)
Phyllostachys edulis, MapMan bin assignment (PLAZA 5.0)

Identifier: 17.7.5.1
Parent bin: Protein biosynthesis > organelle machinery > translation termination

Genes assigned to this bin (3):
- PH02Gene11183
- PH02Gene13882
- PH02Gene35829
